Biotin biosynthesis in Paractinoplanes atraurantiacus

Class: Cofactor biosynthesis. Proteins placed by automatic annotation (unreviewed entries).

Sub-pathway: 7,8-diaminononanoate from 8-amino-7-oxononanoate (SAM route)
Step 1 of 1: adenosylmethionine--8-amino-7-oxononanoate transaminase (EC 2.6.1.62). Genes: bioA (SAMN05421748_11794, A0A285J8N7)
  (8S)-8-amino-7-oxononanoate + S-adenosyl-L-methionine = S-adenosyl-4-methylsulfanyl-2-oxobutanoate + (7R,8S)-7,8-diammoniononanoate [RHEA:16861]

Sub-pathway: biotin from 7,8-diaminononanoate
Step 1 of 2: dethiobiotin synthase (EC 6.3.3.3). Genes: bioD (SAMN05421748_11090, A0A285INU9)
  (7R,8S)-7,8-diammoniononanoate + CO2 + ATP = (4R,5S)-dethiobiotin + ADP + phosphate + 3 H(+) [RHEA:15805]
Step 2 of 2: biotin synthase (EC 2.8.1.6). Genes: bioB (SAMN05421748_11088, A0A285IP08)
  (4R,5S)-dethiobiotin + (sulfur carrier)-SH + 2 reduced [2Fe-2S]-[ferredoxin] + 2 S-adenosyl-L-methionine = (sulfur carrier)-H + biotin + 2 5'-deoxyadenosine + 2 L-methionine + 2 oxidized [2Fe-2S]-[ferredoxin] [RHEA:22060]
